# Cell cycle organisation > DNA replication > maturation > flap structure-specific endonuclease (FEN1)

Organism: Gossypium hirsutum
Source: MapMan bin assignment (PLAZA 5.0)

Genes assigned to this bin (4):
Gohir.D10G183600, Gohir.A10G176900, Gohir.A13G114100, Gohir.D13G117100

Identifier: 13.2.4.2
Parent bin: Cell cycle organisation > DNA replication > maturation
